Organism: Hippolais icterina. Proteins placed by automatic annotation (unreviewed entries).

Member: alpha-1,3-mannosyl-glycoprotein 2-beta-N-acetylglucosaminyltransferase (EC 2.4.1.101). Genes: Mgat1 (HIPICT_R14732, A0A7L2LXC1)
  N(4)-(alpha-D-Man-(1->3)-[alpha-D-Man-(1->3)-[alpha-D-Man-(1->6)]-alpha-D-Man-(1->6)]-beta-D-Man-(1->4)-beta-D-GlcNAc-(1->4)-beta-D-GlcNAc)-L-asparaginyl-[protein] (N-glucan mannose isomer 5A1,2) + UDP-N-acetyl-alpha-D-glucosamine = N(4)-{beta-D-GlcNAc-(1->2)-alpha-D-Man-(1->3)-[alpha-D-Man-(1->3)-[alpha-D-Man-(1->6)]-alpha-D-Man-(1->6)]-beta-D-Man-(1->4)-beta-D-GlcNAc-(1->4)-beta-D-GlcNAc}-L-asparaginyl-[protein] + UDP + H(+) [RHEA:11456]
Member: alpha-1,6-mannosyl-glycoprotein 2-beta-N-acetylglucosaminyltransferase (EC 2.4.1.143). Genes: Mgat2 (HIPICT_R14657, A0A7L2LQD1)
  an N(4)-{beta-D-GlcNAc-(1->2)-alpha-D-Man-(1->3)-[alpha-D-Man-(1->6)]-beta-D-Man-(1->4)-beta-D-GlcNAc-(1->4)-beta-D-GlcNAc}-L-asparaginyl-[protein] + UDP-N-acetyl-alpha-D-glucosamine = N(4)-{beta-D-GlcNAc-(1->2)-alpha-D-Man-(1->3)-[beta-D-GlcNAc-(1->2)-alpha-D-Man-(1->6)]-beta-D-Man-(1->4)-beta-D-GlcNAc-(1->4)-beta-D-GlcNAc}-L-asparaginyl-[protein] + UDP + H(+) [RHEA:12941]
Member: glycoprotein 6-alpha-L-fucosyltransferase (EC 2.4.1.68). Genes: Fut8 (HIPICT_R06835, A0A7L2LNX2)
  N(4)-{beta-D-GlcNAc-(1->2)-alpha-D-Man-(1->3)-[beta-D-GlcNAc-(1->2)-alpha-D-Man-(1->6)]-beta-D-Man-(1->4)-beta-D-GlcNAc-(1->4)-beta-D-GlcNAc}-L-asparaginyl-[protein] + GDP-beta-L-fucose = an N(4)-{beta-D-GlcNAc-(1->2)-alpha-D-Man-(1->3)-[beta-D-GlcNAc-(1->2)-alpha-D-Man-(1->6)]-beta-D-Man-(1->4)-beta-D-GlcNAc-(1->4)-[alpha-L-Fuc-(1->6)]-beta-D-GlcNAc}-L-asparaginyl-[protein] + GDP + H(+) [RHEA:12985]
Member: UDP-N-acetylglucosamine--dolichyl-phosphate N-acetylglucosaminephosphotransferase (EC 2.7.8.15). Genes: Dpagt1 (HIPICT_R08926, A0A7L2LU13)
  a di-trans,poly-cis-dolichyl phosphate + UDP-N-acetyl-alpha-D-glucosamine = an N-acetyl-alpha-D-glucosaminyl-diphospho-di-trans,poly-cis-dolichol + UMP [RHEA:13289]
Member: dolichyldiphosphatase (EC 3.6.1.43). Genes: Dolpp1 (HIPICT_R07330, A0A7L2LH36)
  a di-trans,poly-cis-dolichyl diphosphate + H2O = a di-trans,poly-cis-dolichyl phosphate + phosphate + H(+) [RHEA:14385]
Member: xylosylprotein 4-beta-galactosyltransferase (EC 2.4.1.133). Genes: B4galt7 (HIPICT_R00296, A0A7L2LGN0)
  3-O-(beta-D-xylosyl)-L-seryl-[protein] + UDP-alpha-D-galactose = 3-O-(beta-D-galactosyl-(1->4)-beta-D-xylosyl)-L-seryl-[protein] + UDP + H(+) [RHEA:15297]
Member: N-acetylgalactosaminide beta-1,3-galactosyltransferase (EC 2.4.1.122). Genes: C1galt1a (HIPICT_R08641, A0A7L2LKV5), C1galt1 (HIPICT_R07580, A0A7L2LZI2)
  an N-acetyl-alpha-D-galactosaminyl derivative + UDP-alpha-D-galactose = a beta-D-galactosyl-(1->3)-N-acetyl-alpha-D-galactosaminyl derivative + UDP + H(+) [RHEA:15621]
Member: alpha-1,6-mannosyl-glycoprotein 6-beta-N-acetylglucosaminyltransferase (EC 2.4.1.155). Genes: Mgat5_1 (HIPICT_R13845, A0A7L2LPY1), Mgat5b (HIPICT_R12439, A0A7L2LRA5)
  N(4)-{beta-D-GlcNAc-(1->2)-[beta-D-GlcNAc-(1->4)]-alpha-D-Man-(1->3)-[beta-D-GlcNAc-(1->2)-alpha-D-Man-(1->6)]-beta-D-Man-(1->4)-beta-D-GlcNAc-(1->4)-beta-D-GlcNAc}-L-asparaginyl-[protein] + UDP-N-acetyl-alpha-D-glucosamine = N(4)-{beta-D-GlcNAc-(1->2)-[beta-D-GlcNAc-(1->4)]-alpha-D-Man-(1->3)-[beta-D-GlcNAc-(1->2)-[beta-D-GlcNAc-(1->6)]-alpha-D-Man-(1->6)]-beta-D-Man-(1->4)-beta-D-GlcNAc-(1->4)-beta-D-GlcNAc}-L-asparaginyl-[protein] + UDP + H(+) [RHEA:16921]
Member: N-acetyllactosamine synthase (EC 2.4.1.90). Genes: B4galt1 (HIPICT_R09396, A0A7L2LI68), B4galt2 (HIPICT_R01839, A0A7L2LWT1), B4galt4 (HIPICT_R01706, A0A7L2M7U1)
  N-acetyl-D-glucosamine + UDP-alpha-D-galactose = beta-D-galactosyl-(1->4)-N-acetyl-D-glucosamine + UDP + H(+) [RHEA:17745]
Member: dolichyl-phosphate beta-D-mannosyltransferase (EC 2.4.1.83). Genes: Dpm1 (HIPICT_R10729, A0A7L2M7Y8)
  a di-trans,poly-cis-dolichyl phosphate + GDP-alpha-D-mannose = a di-trans,poly-cis-dolichyl beta-D-mannosyl phosphate + GDP [RHEA:21184]
Member: dolichyl-diphosphooligosaccharide--protein glycotransferase (EC 2.4.99.18). Genes: Stt3b (HIPICT_R05162, A0A7L2L961), Stt3a (HIPICT_R07571, A0A7L2LRE8)
  a di-trans,poly-cis-dolichyl diphosphooligosaccharide + L-asparaginyl-[protein] = N(4)-(oligosaccharide-(1->4)-N-acetyl-beta-D-glucosaminyl-(1->4)-N-acetyl-beta-D-glucosaminyl)-L-asparaginyl-[protein] + a di-trans,poly-cis-dolichyl diphosphate + H(+) [RHEA:22980]
Member: galactosylgalactosylxylosylprotein 3-beta-glucuronosyltransferase (EC 2.4.1.135). Genes: B3gat1_0 (HIPICT_R03098, A0A7L2M7U2), B3gat1_1 (HIPICT_R14154, A0A7L2M9L9), B3gat2 (HIPICT_R02588, A0A7L2MAJ0)
  3-O-(beta-D-galactosyl-(1->3)-beta-D-galactosyl-(1->4)-beta-D-xylosyl)-L-seryl-[protein] + UDP-alpha-D-glucuronate = 3-O-(beta-D-GlcA-(1->3)-beta-D-Gal-(1->3)-beta-D-Gal-(1->4)-beta-D-Xyl)-L-seryl-[protein] + UDP + H(+) [RHEA:24168]
Member: GDP-Man:Man1GlcNAc2-PP-dolichol alpha-1,3-mannosyltransferase (EC 2.4.1.132); GDP-Man:Man2GlcNAc2-PP-dolichol alpha-1,6-mannosyltransferase (EC 2.4.1.257). Genes: Alg2 (HIPICT_R12232, A0A7L2M1L6)
  a beta-D-Man-(1->4)-beta-D-GlcNAc-(1->4)-alpha-D-GlcNAc-diphospho-di-trans,poly-cis-dolichol + GDP-alpha-D-mannose = an alpha-D-Man-(1->3)-beta-D-Man-(1->4)-beta-D-GlcNAc-(1->4)-alpha-D-GlcNAc-diphospho-di-trans,poly-cis-dolichol + GDP + H(+) [RHEA:29515]
  an alpha-D-Man-(1->3)-beta-D-Man-(1->4)-beta-D-GlcNAc-(1->4)-alpha-D-GlcNAc-diphospho-di-trans,poly-cis-dolichol + GDP-alpha-D-mannose = an alpha-D-Man-(1->3)-[alpha-D-Man-(1->6)]-beta-D-Man-(1->4)-beta-D-GlcNAc-(1->4)-alpha-D-GlcNAc-diphospho-di-trans,poly-cis-dolichol + GDP + H(+) [RHEA:29519]
Member: GDP-Man:Man3GlcNAc2-PP-dolichol alpha-1,2-mannosyltransferase (EC 2.4.1.131). Genes: Alg11 (HIPICT_R00627, A0A7L2LUC5)
  an alpha-D-Man-(1->3)-[alpha-D-Man-(1->6)]-beta-D-Man-(1->4)-beta-D-GlcNAc-(1->4)-alpha-D-GlcNAc-diphospho-di-trans,poly-cis-dolichol + 2 GDP-alpha-D-mannose = an alpha-D-Man-(1->2)-alpha-D-Man-(1->2)-alpha-D-Man-(1->3)-[alpha-D-Man-(1->6)]-beta-D-Man-(1->4)-beta-D-GlcNAc-(1->4)-alpha-D-GlcNAc-diphospho-di-trans,poly-cis-dolichol + 2 GDP + 2 H(+) [RHEA:29523]
Member: dolichyl-P-Man:Man7GlcNAc2-PP-dolichol alpha-1,6-mannosyltransferase (EC 2.4.1.260). Genes: Alg12 (HIPICT_R12634, A0A7L2M021)
  an alpha-D-Man-(1->2)-alpha-D-Man-(1->2)-alpha-D-Man-(1->3)-[alpha-D-Man-(1->2)-alpha-D-Man-(1->3)-alpha-D-Man-(1->6)]-beta-D-Man-(1->4)-beta-D-GlcNAc-(1->4)-alpha-D-GlcNAc-diphospho-di-trans,poly-cis-dolichol + a di-trans,poly-cis-dolichyl beta-D-mannosyl phosphate = an alpha-D-Man-(1->2)-alpha-D-Man-(1->2)-alpha-D-Man-(1->3)-[alpha-D-Man-(1->2)-alpha-D-Man-(1->3)-[alpha-D-Man-(1->6)]-alpha-D-Man-(1->6)]-beta-D-Man-(1->4)-beta-D-GlcNAc-(1->4)-alpha-D-GlcNAc-diphospho-di-trans,poly-cis-dolichol + a di-trans,poly-cis-dolichyl phosphate + H(+) [RHEA:29535]
Member: dolichyl-P-Glc:Man9GlcNAc2-PP-dolichol alpha-1,3-glucosyltransferase (EC 2.4.1.267). Genes: Alg6 (HIPICT_R05809, A0A7L2LQV2)
  an alpha-D-Man-(1->2)-alpha-D-Man-(1->2)-alpha-D-Man-(1->3)-[alpha-D-Man-(1->2)-alpha-D-Man-(1->3)-[alpha-D-Man-(1->2)-alpha-D-Man-(1->6)]-alpha-D-Man-(1->6)]-beta-D-Man-(1->4)-beta-D-GlcNAc-(1->4)-alpha-D-GlcNAc-diphospho-di-trans,poly-cis-dolichol + a di-trans,poly-cis-dolichyl beta-D-glucosyl phosphate = an alpha-D-Glc-(1->3)-alpha-D-Man-(1->2)-alpha-D-Man-(1->2)-alpha-D-Man-(1->3)-[alpha-D-Man-(1->2)-alpha-D-Man-(1->3)-[alpha-D-Man-(1->2)-alpha-D-Man-(1->6)]-alpha-D-Man-(1->6)]-beta-D-Man-(1->4)-beta-D-GlcNAc-(1->4)-alpha-D-GlcNAc-diphospho-di-trans,poly-cis-dolichol + a di-trans,poly-cis-dolichyl phosphate + H(+) [RHEA:30635]
Member: glucosylceramide beta-1,4-galactosyltransferase (EC 2.4.1.274). Genes: B4galt5 (HIPICT_R07089, A0A7L2LN76), B4galt6 (HIPICT_R07083, A0A7L2LXG4)
  a beta-D-glucosyl-(1<->1')-N-acylsphing-4-enine + UDP-alpha-D-galactose = a beta-D-Gal-(1->4)-beta-D-Glc-(1<->1)-Cer(d18:1(4E)) + UDP + H(+) [RHEA:31495]
Member: protein O-mannose beta-1,4-N-acetylglucosaminyltransferase (EC 2.4.1.312). Genes: Pomgnt2 (HIPICT_R11449, A0A7L2LR11)
  3-O-(alpha-D-mannosyl)-L-threonyl-[protein] + UDP-N-acetyl-alpha-D-glucosamine = 3-O-(N-acetyl-beta-D-glucosaminyl-(1->4)-alpha-D-mannosyl)-L-threonyl-[protein] + UDP + H(+) [RHEA:37663]
Member: polypeptide N-acetylgalactosaminyltransferase (EC 2.4.1.41). Genes: Galnt16 (HIPICT_R09233, A0A7L2LFF4), Galnt11 (HIPICT_R09444, A0A7L2LFZ5), Galnt14 (HIPICT_R04996, A0A7L2LQL3), Galnt7 (HIPICT_R06890, A0A7L2LT95), Galntl6 (HIPICT_R06888, A0A7L2LU92), Galnt3 (HIPICT_R08764, A0A7L2LYN2), Galnt6 (HIPICT_R02490, A0A7L2M2L1), Galnt2 (HIPICT_R01854, A0A7L2M600)
  L-threonyl-[protein] + UDP-N-acetyl-alpha-D-galactosamine = a 3-O-[N-acetyl-alpha-D-galactosaminyl]-L-threonyl-[protein] + UDP + H(+) [RHEA:52424]
  L-seryl-[protein] + UDP-N-acetyl-alpha-D-galactosamine = a 3-O-[N-acetyl-alpha-D-galactosaminyl]-L-seryl-[protein] + UDP + H(+) [RHEA:23956]
Member: ditrans,polycis-polyprenyl diphosphate synthase [(2E,6E)-farnesyl diphosphate specific] (EC 2.5.1.87). Genes: Nus1 (HIPICT_R06569, A0A7L2LJ81)
  n isopentenyl diphosphate + (2E,6E)-farnesyl diphosphate = a di-trans,poly-cis-polyprenyl diphosphate + n diphosphate [RHEA:53008]
Member: dolichyl-phosphate-mannose--protein mannosyltransferase (EC 2.4.1.109). Genes: Pomt1 (HIPICT_R03385, A0A7L2LWK0)
  a di-trans,poly-cis-dolichyl beta-D-mannosyl phosphate + L-threonyl-[protein] = 3-O-(alpha-D-mannosyl)-L-threonyl-[protein] + a di-trans,poly-cis-dolichyl phosphate + H(+) [RHEA:53396]
  a di-trans,poly-cis-dolichyl beta-D-mannosyl phosphate + L-seryl-[protein] = 3-O-(alpha-D-mannosyl)-L-seryl-[protein] + a di-trans,poly-cis-dolichyl phosphate + H(+) [RHEA:17377]
Member: D-ribitol-5-phosphate cytidylyltransferase (EC 2.7.7.40). Genes: Ispd (HIPICT_R02020, A0A7L2LAD0)
  D-ribulose 5-phosphate + CTP + H(+) = CDP-D-ribulose + diphosphate [RHEA:53612]
  D-ribose 5-phosphate + CTP + H(+) = CDP-D-ribose + diphosphate [RHEA:53872]
  D-ribitol 5-phosphate + CTP + H(+) = CDP-L-ribitol + diphosphate [RHEA:12456]
Member. Genes: Pomgnt1 (HIPICT_R04800, A0A7L2L7I9)
  3-O-(alpha-D-mannosyl)-L-threonyl-[protein] + UDP-N-acetyl-alpha-D-glucosamine = 3-O-(N-acetyl-beta-D-glucosaminyl-(1->2)-alpha-D-mannosyl)-L-threonyl-[protein] + UDP + H(+) [RHEA:54128]
Member. Genes: Fut7 (HIPICT_R00707, A0A7L2LUH3)
  an N-acetyl-alpha-neuraminyl-(2->3)-beta-D-galactosyl-(1->4)-N-acetyl-beta-D-glucosaminyl derivative + GDP-beta-L-fucose = an alpha-Neu5Ac-(2->3)-beta-D-Gal-(1->4)-[alpha-L-Fuc-(1->3)]-beta-D-GlcNAc derivative + GDP + H(+) [RHEA:56076]
Member: 4-galactosyl-N-acetylglucosaminide 3-alpha-L-fucosyltransferase (EC 2.4.1.152). Genes: Fut9 (HIPICT_R14662, A0A7L2M5C7)
  an N-acetyl-alpha-neuraminyl-(2->3)-beta-D-galactosyl-(1->4)-N-acetyl-beta-D-glucosaminyl derivative + GDP-beta-L-fucose = an alpha-Neu5Ac-(2->3)-beta-D-Gal-(1->4)-[alpha-L-Fuc-(1->3)]-beta-D-GlcNAc derivative + GDP + H(+) [RHEA:56076]
  a beta-D-galactosyl-(1->4)-N-acetyl-beta-D-glucosaminyl derivative + GDP-beta-L-fucose = a beta-D-galactosyl-(1->4)-[alpha-L-fucosyl-(1->3)]-N-acetyl-beta-D-glucosaminyl derivative + GDP + H(+) [RHEA:14257]
  an alpha-Neu5Ac-(2->3)-beta-D-Gal-(1->4)-beta-D-GlcNAc-(1->3)-beta-D-Gal-(1->4)-beta-D-GlcNAc derivative + GDP-beta-L-fucose = an alpha-Neu5Ac-(2->3)-beta-D-Gal-(1->4)-beta-D-GlcNAc-(1->3)-beta-D-Gal-(1->4)-[alpha-L-Fuc-(1->3)]-beta-D-GlcNAc derivative + GDP + H(+) [RHEA:68044]
  a neolactoside nLc4Cer + GDP-beta-L-fucose = a neolactoside III(3)-alpha-Fuc-nLc4Cer + GDP + H(+) [RHEA:48376]
  alpha-D-galactosyl-(1->3)-beta-D-galactosyl-(1->4)-N-acetyl-beta-D-glucosaminyl-(1->3)-beta-D-galactosyl-(1->4)-beta-D-glucosyl-(1<->1')-ceramide + GDP-beta-L-fucose = a neolactoside IV(3)-alpha-Gal,III(3)-alpha-Fuc-nLc4Cer + GDP + H(+) [RHEA:48380]
  beta-D-Gal-(1->4)-beta-D-GlcNAc-(1->3)-beta-D-Gal-(1->4)-D-Glc + GDP-beta-L-fucose = beta-D-Gal-(1->4)-[alpha-L-Fuc-(1->3)]-beta-D-GlcNAc-(1->3)-beta-D-Gal-(1->4)-D-Glc + GDP + H(+) [RHEA:77187]
  alpha-N-glycoloylneuraminosyl-(2->3)-beta-D-galactosyl-(1->4)-N-acetyl-beta-D-glucosaminyl-(1->3)-beta-D-galactosyl-(1->4)-N-acetyl-beta-D-glucosaminyl-(1->3)-beta-D-galactosyl-(1->4)-beta-D-glucosyl-(1<->1')-ceramide + GDP-beta-L-fucose = alpha-N-glycoloylneuraminosyl-(2->3)-beta-D-galactosyl-(1->4)-N-acetyl-beta-D-glucosaminyl-(1->3)-beta-D-galactosyl-(1->4)-[alpha-L-fucosyl-(1->3)]-N-acetyl-beta-D-glucosaminyl-(1->3)-beta-D-galactosyl-(1->4)-beta-D-glucosyl-(1<->1')-ceramide + GDP + H(+) [RHEA:48388]
  an alpha-L-Fuc-(1->2)-beta-D-Gal-(1->4)-beta-D-GlcNAc derivative + GDP-beta-L-fucose = an alpha-L-Fuc-(1->2)-beta-D-Gal-(1->4)-[alpha-L-Fuc-(1->3)]-beta-D-GlcNAc derivative + GDP + H(+) [RHEA:77191]
Member. Genes: Uggt1 (HIPICT_R11188, A0A7L2LX84)
  N(4)-(alpha-D-Man-(1->2)-alpha-D-Man-(1->2)-alpha-D-Man-(1->3)-[alpha-D-Man-(1->2)-alpha-D-Man-(1->3)-[alpha-D-Man-(1->2)-alpha-D-Man-(1->6)]-alpha-D-Man-(1->6)]-beta-D-Man-(1->4)-beta-D-GlcNAc-(1->4)-beta-D-GlcNAc)-L-asparaginyl-[protein] (N-glucan mannose isomer 9A1,2,3B1,2,3) + UDP-alpha-D-glucose = N(4)-(alpha-D-Glc-(1->3)-alpha-D-Man-(1->2)-alpha-D-Man-(1->2)-alpha-D-Man-(1->3)-[alpha-D-Man-(1->2)-alpha-D-Man-(1->3)-[alpha-D-Man-(1->2)-alpha-D-Man-(1->6)]-alpha-D-Man-(1->6)]-beta-D-Man-(1->4)-beta-D-GlcNAc-(1->4)-beta-D-GlcNAc)-L-asparaginyl-[protein] + UDP + H(+) [RHEA:61304]
Member: peptide-O-fucosyltransferase (EC 2.4.1.221). Genes: Fut10 (HIPICT_R07145, A0A7L2LCJ0), Fut11 (HIPICT_R10214, A0A7L2LUW9), Pofut1 (HIPICT_R11777, A0A7L2M4J2)
  L-threonyl-[protein] + GDP-beta-L-fucose = 3-O-(alpha-L-fucosyl)-L-threonyl-[protein] + GDP + H(+) [RHEA:70491]
  L-seryl-[protein] + GDP-beta-L-fucose = 3-O-(alpha-L-fucosyl)-L-seryl-[protein] + GDP + H(+) [RHEA:63644]
Member: polyprenal reductase (EC 1.3.1.94); 3-oxo-5alpha-steroid 4-dehydrogenase (NADP(+)) (EC 1.3.1.22). Genes: Srd5a3 (HIPICT_R01668, A0A7L2L8R0)
  a di-trans,poly-cis-dolichal + NADP(+) = a di-trans,poly-cis-polyprenal + NADPH + H(+) [RHEA:80727]
  a 3-oxo-5alpha-steroid + NADP(+) = a 3-oxo-Delta(4)-steroid + NADPH + H(+) [RHEA:54384]
  androst-4-ene-3,17-dione + NADPH + H(+) = 5alpha-androstan-3,17-dione + NADP(+) [RHEA:50816]
  17beta-hydroxy-5alpha-androstan-3-one + NADP(+) = testosterone + NADPH + H(+) [RHEA:50820]
Other members. Genes: Galnt9 (HIPICT_R11937, A0A7L2L7L6), Ddost (HIPICT_R13392, A0A7L2L7W5), Rpn1 (HIPICT_R06880, A0A7L2L853), Ostc (HIPICT_R13596, A0A7L2LF04), Galnt18 (HIPICT_R09677, A0A7L2LF62), Dad1 (HIPICT_R08616, A0A7L2LFN6), Ext1c (HIPICT_R09429, A0A7L2LG66), Dpm2 (HIPICT_R07342, A0A7L2LIC2), Tmtc3 (HIPICT_R05613, A0A7L2LK08), Ogt (HIPICT_R03666, A0A7L2LNN9), Pomt2 (HIPICT_R01121, A0A7L2LQE4), Tmtc4 (HIPICT_R12655, A0A7L2LQJ2), Tmtc2 (HIPICT_R09836, A0A7L2LQR3), Dpm3 (HIPICT_R14623, A0A7L2LTS1), Tusc3 (HIPICT_R09183, A0A7L2LU15), Tmtc1 (HIPICT_R12418, A0A7L2LWK9), Rpn2 (HIPICT_R10453, A0A7L2LWV3), Magt1 (HIPICT_R09405, A0A7L2LYD9), Galnt17 (HIPICT_R08217, A0A7L2LZ87), Galnt1 (HIPICT_R06826, A0A7L2M6F0), Alg8 (HIPICT_R09780, A0A7L2M6X6), B4galt3 (HIPICT_R03097, A0A7L2M7T1), Alg9 (HIPICT_R08524, A0A7L2M8C4)

Pathway: protein glycosylation (protein modification) in Hippolais icterina.
